Urate degradation in Triticum aestivum

Class: Purine metabolism. Proteins placed by automatic annotation (unreviewed entries).

Sub-pathway: (S)-allantoin from urate
Step 1 of 3: factor independent urate hydroxylase (EC 1.7.3.3). Genes: A2SXR9, LOC123062701 (A0A3B6EQU7), LOC123079860 (A0A3B6H1U7), LOC100037659 (A0A9R1FMU7)
  urate + O2 + H2O = 5-hydroxyisourate + H2O2 [RHEA:21368]
